Bacteriochlorophyll biosynthesis (light-independent) in Novosphingobium aerophilum

Class: Porphyrin-containing compound metabolism. Proteins placed by automatic annotation (unreviewed entries).

Member: ferredoxin:protochlorophyllide reductase (ATP-dependent) (EC 1.3.7.7). Genes: bchL (H7F49_14555, A0A7X1F9K1), bchB (H7F49_14565, A0A7X1F9L4), bchN (H7F49_14570, A0A7X1FAE4)
  chlorophyllide a + oxidized 2[4Fe-4S]-[ferredoxin] + 2 ADP + 2 phosphate = protochlorophyllide a + reduced 2[4Fe-4S]-[ferredoxin] + 2 ATP + 2 H2O [RHEA:28202]
Member: magnesium-protoporphyrin IX monomethyl ester (oxidative) cyclase (EC 1.14.13.81). Genes: acsF (H7F49_14520, A0A7X1KD31)
  Mg-protoporphyrin IX 13-monomethyl ester + 3 NADPH + 3 O2 + 2 H(+) = 3,8-divinyl protochlorophyllide a + 3 NADP(+) + 5 H2O [RHEA:33235]
